Vitamin B6 metabolism - Corynebacterium incognitum
KEGG pathway cik00750
Organism: Corynebacterium incognitum (Prokaryotes > Bacteria > Actinomycetota > Corynebacterium)
Genes are placed on KEGG's reference pathway by orthology. The organism may not use every step.
Only part of this genome's gene assignments is listed here.
Class: Metabolism > Metabolism of cofactors and vitamins

Reactions
  D-Ribose 5-phosphate + D-Glyceraldehyde 3-phosphate + L-Glutamine => Pyridoxal phosphate. D-Ribose 5-phosphate + D-Glyceraldehyde 3-phosphate + L-Glutamine <=> Pyridoxal phosphate + L-Glutamate + 3 H2O + Orthophosphate (R10089, EC 4.3.3.6). Catalysed by pyridoxal 5'-phosphate synthase pdxS subunit: pdxS (H0194_07075).
  Pyridoxal => Pyridoxal phosphate. ATP + Pyridoxal <=> ADP + Pyridoxal phosphate (R00174, EC 2.7.1.35). Catalysed by pyridoxine kinase: pdxY (H0194_02815).
  Pyridoxine => Pyridoxine phosphate. ATP + Pyridoxine <=> ADP + Pyridoxine phosphate (R01909, EC 2.7.1.35). Catalysed by pyridoxine kinase: pdxY.
  Pyridoxamine => Pyridoxamine phosphate. ATP + Pyridoxamine <=> ADP + Pyridoxamine phosphate (R02493, EC 2.7.1.35). Catalysed by pyridoxine kinase: pdxY.
